Organism: Dracunculus medinensis. Proteins placed by automatic annotation (unreviewed entries).

Member: fructose-bisphosphatase (EC 3.1.3.11). Genes: DME_LOCUS2190 (A0A158Q5R9)
  beta-D-fructose 1,6-bisphosphate + H2O = beta-D-fructose 6-phosphate + phosphate [RHEA:11064]

Pathway: gluconeogenesis (carbohydrate biosynthesis) in Dracunculus medinensis.
